One subsystem of Gut microbiome atlas model msp_1391, a genome-scale metabolic model of unclassified Phascolarctobacterium (metagenomic species pangenome msp_1391): 10 reactions.
The model file names no subsystems; reactions are grouped by the subsystem or pathway that their identifiers have in BiGG, VMH, KEGG or MetaCyc, so a group may be only a fragment of its pathway.

reaction | equation | compartment | EC | gene rule | PMID
Acetate:CoA ligase (AMP-forming) | ATP + CoA + Acetate + H+ -> PPi + AMP + Acetyl-CoA | cytosol | 6.2.1.1 | - | -
ATP:oxaloacetate carboxy-lyase (transphosphorylating) | ATP + Oxaloacetate + H+ -> ADP + CO2 + Phosphoenolpyruvate | cytosol | 4.1.1.49 | - | -
ATP:pyruvate O2-phosphotransferase | ADP + Phosphoenolpyruvate -> ATP + Pyruvate | cytosol | 2.7.1.40 | - | -
pyruvate:thiamin diphosphate acetaldehydetransferase | Pyruvate + TPP + H+ -> CO2 + 2-Hydroxyethyl-ThPP | cytosol | 1.2.4.1, 2.2.1.6, 4.1.1.1 | - | -
pyruvate:ferredoxin 2-oxidoreductase (CoA-acetylating) | CoA + Pyruvate + 2 Oxidizedferredoxin -> CO2 + Acetyl-CoA + 2 H+ + 2 Reducedferredoxin | cytosol | 1.2.7.1 | - | -
Ethanol:NAD+ oxidoreductase | NAD + Ethanol <-> NADH + H+ + Acetaldehyde | cytosol | 1.1.1.1, 1.1.1.71 | - | -
alpha-D-Glucose 1-phosphate 1,6-phosphomutase | Glucose-1-phosphate <-> D-glucose-6-phosphate | cytosol | 5.4.2.2, 5.4.2.5 | - | -
alpha-D-Glucose 6-phosphate ketol-isomerase | D-glucose-6-phosphate <-> beta-D-Glucose 6-phosphate | cytosol | 5.1.3.15, 5.3.1.9 | - | -
beta-D-Glucose 6-phosphate ketol-isomerase | beta-D-Glucose 6-phosphate <-> D-fructose-6-phosphate | cytosol | 5.3.1.9 | - | -
2-Phospho-D-glycerate 2,3-phosphomutase | 2-Phospho-D-glycerate <-> 3-Phosphoglycerate | cytosol | 5.4.2.1, 5.4.2.4 | - | -

Subsystem: Glycolysis / Gluconeogenesis